A KEGG organism pathway
Organism: Cardiobacterium hominis (Prokaryotes > Bacteria > other Gammaproteobacteria > Cardiobacterium)
The steps and any description are KEGG's general ones. This genome's genes are matched to them by orthology.
Only part of this genome's gene assignments is listed here.

Reactions:
* UDP-glucose => UDP-glucuronate. UDP-glucose + H2O + 2 NAD+ <=> UDP-glucuronate + 2 NADH + 2 H+ (R00286, EC 1.1.1.22). Catalysed by UDPglucose 6-dehydrogenase: tuaD (NCTC10426_01154).
* Ascorbate => L-Ascorbate 6-phosphate. Protein N(pi)-phospho-L-histidine + Ascorbate <=> Protein histidine + L-Ascorbate 6-phosphate (R07671, EC 2.7.1.194). Catalysed by ascorbate PTS system EIIA or EIIAB component: ulaC (NCTC10426_00710); ascorbate PTS system EIIB component: ulaB_1 (NCTC10426_00383), NCTC10426_00709, NCTC10426_00811, ulaB_2 (NCTC10426_01349); ascorbate PTS system EIIC component: ulaA_1 (NCTC10426_00382), ulaA_2 (NCTC10426_00708).

Name of this pathway: Ascorbate and aldarate metabolism - Cardiobacterium hominis
KEGG pathway chj00053
Class: Metabolism > Carbohydrate metabolism
